KDO(2)-lipid A biosynthesis in Pseudomonas mucidolens

Class: Glycolipid biosynthesis. Proteins placed by automatic annotation (unreviewed entries).

Sub-pathway: KDO(2)-lipid A from CMP-3-deoxy-D-manno-octulosonate and lipid IV(A)
Step 3 of 4: Kdo2-lipid IVA acyltransferase (EC 2.3.1.241). Genes: lpxL (SAMN05216202_2904, A0A1H2N361)
  an alpha-Kdo-(2->4)-alpha-Kdo-(2->6)-lipid IVA + a fatty acyl-[ACP] = an alpha-Kdo-(2->4)-alpha-Kdo-(2->6)-(acyl)-lipid IVA + holo-[ACP] [RHEA:69396]

Not placed at a step:
Other members. Genes: acpP (SAMN05216202_3144, A0A1H2N7K7)
